Organism: Marinobacter salsuginis. Proteins placed by automatic annotation (unreviewed entries).

Member: UDP-glucose 4-epimerase (EC 5.1.3.2). Genes: MS5N3_02710 (A0A5M3PIV5)
  UDP-alpha-D-glucose = UDP-alpha-D-galactose [RHEA:22168]

Pathway: galactose metabolism (carbohydrate metabolism) in Marinobacter salsuginis.
